Protoporphyrin-IX biosynthesis in Niastella vici

Class: Porphyrin-containing compound metabolism. Proteins placed by automatic annotation (unreviewed entries).

Sub-pathway: 5-aminolevulinate from L-glutamyl-tRNA(Glu)
Step 1 of 2: glutamyl-tRNA reductase (EC 1.2.1.70). Genes: hemA (A3860_19530, A0A1V9G301)
  (S)-4-amino-5-oxopentanoate + tRNA(Glu) + NADP(+) = L-glutamyl-tRNA(Glu) + NADPH + H(+) [RHEA:12344]
Step 2 of 2: glutamate-1-semialdehyde 2,1-aminomutase (EC 5.4.3.8). Genes: hemL (A3860_19565, A0A1V9G2Y7)
  (S)-4-amino-5-oxopentanoate = 5-aminolevulinate [RHEA:14265]

Sub-pathway: coproporphyrinogen-III from 5-aminolevulinate
Step 1 of 4: porphobilinogen synthase (EC 4.2.1.24). Genes: A3860_19560 (A0A1V9G3A6)
  2 5-aminolevulinate = porphobilinogen + 2 H2O + H(+) [RHEA:24064]
Step 4 of 4: uroporphyrinogen decarboxylase (EC 4.1.1.37). Genes: hemE (A3860_19545, A0A1V9G311)
  uroporphyrinogen III + 4 H(+) = coproporphyrinogen III + 4 CO2 [RHEA:19865]

Sub-pathway: protoporphyrinogen-IX from coproporphyrinogen-III (AdoMet route)
Step 1 of 1: coproporphyrinogen dehydrogenase (EC 1.3.98.3). Genes: A3860_19515 (A0A1V9G2S4)
  coproporphyrinogen III + 2 S-adenosyl-L-methionine = protoporphyrinogen IX + 2 5'-deoxyadenosine + 2 L-methionine + 2 CO2 [RHEA:15425]

Sub-pathway: protoporphyrin-IX from protoporphyrinogen-IX
Step 1 of 1. Genes: A3860_19520 (A0A1V9G2Y2)
  protoporphyrinogen IX + 3 A = protoporphyrin IX + 3 AH2 [RHEA:62000]
